Protein biosynthesis > ribosome biogenesis > small ribosomal subunit (SSU) > SSU proteome > component RPS29
Triticum aestivum, MapMan bin assignment (PLAZA 5.0)

Identifier: 17.1.3.1.31
Parent bin: Protein biosynthesis > ribosome biogenesis > small ribosomal subunit (SSU) > SSU proteome

Genes assigned to this bin (6):
- LOC123102740 (40S ribosomal protein S29-like)
- LOC123105175 (40S ribosomal protein S29-like)
- LOC123110881 (40S ribosomal protein S29-like)
- LOC123119898 (40S ribosomal protein S29-like)
- LOC123122982 (40S ribosomal protein S29-like)
- LOC606342 (40S ribosomal protein S29-like)
